One subsystem of Path2Models BMID000000141575, a genome-scale metabolic model of Drosophila mojavensis: 4 reactions and 9 genes.
The model assigns no subsystems; reactions are grouped by the KEGG pathway of their KEGG reaction, so a group may be only a fragment of its pathway. Arrows are two-way because the pipeline did not curate directions.

1. alpha-N-Acetyl-D-galactosaminide N-acetylgalactosaminohydrolase, EC 3.2.1.49
   H2O + N-acetyl-alpha-D-galactosaminyl-(1->3)-N-acetyl-beta-D-galactosaminyl-(1->3)-alpha-D-galactosyl-(1->4)-beta-D-galactosyl-(1->4)-beta-D-glucosyl-(1<->1)-ceramide <=> N-acetyl-D-galactosamine + N-acetyl-beta-D-galactosaminyl-(1->3)-alpha-D-galactosyl-(1->4)-beta-D-galactosyl-(1->4)-beta-D-glucosyl-(1<->1)-ceramide  (intracellular)
   Genes: LOC6576890

2. Trihexosylceramide N-acetylhexosaminohydrolase, EC 3.2.1.52
   H2O + N-acetyl-beta-D-galactosaminyl-(1->3)-alpha-D-galactosyl-(1->4)-beta-D-galactosyl-(1->4)-beta-D-glucosyl-(1<->1)-ceramide <=> N-acetyl-D-galactosamine + alpha-D-galactosyl-(1->4)-beta-D-galactosyl-(1->4)-D-glucosyl-(1<->1)-ceramide  (intracellular)
   Genes: Hexo2 or Hexo1 or LOC6578249

3. UDP-galactose:lactosylceramide 4II-alpha-D-galactosyltransferase, EC 2.4.1.228
   lactosyl-N-acylsphingosine + UDP-alpha-D-galactose <=> H(+) + UDP + alpha-D-galactosyl-(1->4)-beta-D-galactosyl-(1->4)-D-glucosyl-(1<->1)-ceramide  (intracellular)
   Genes: LOC6576533 or LOC6577016 or Dmoj_GI21127 or Dmoj_GI21138

4. Trihexosylceramide galactohydrolase, EC 3.2.1.22, 3.2.1.47
   lactosyl-N-acylsphingosine + D-galactopyranose <=> H2O + alpha-D-galactosyl-(1->4)-beta-D-galactosyl-(1->4)-D-glucosyl-(1<->1)-ceramide  (intracellular)
   Genes: LOC6578506

Genes: LOC6576890, LOC6576533, LOC6577016, Dmoj_GI21127, Dmoj_GI21138, Hexo2, Hexo1, LOC6578249, LOC6578506

Subsystem: Glycosphingolipid biosynthesis - globo series